Selenocompound metabolism - Pendulispora albinea
KEGG pathway palj00450
Organism: Pendulispora albinea (Prokaryotes > Bacteria > Myxococcota > Pendulispora)
Derived from the reference map by orthology, which does not show that the pathway is active here.
Only part of this genome's gene assignments is listed here.
Class: Metabolism > Metabolism of other amino acids

Reactions
  Selenate => Adenylyl selenate. ATP + Selenate <=> Diphosphate + Adenylyl selenate (R04929, EC 2.7.7.4). Catalysed by bifunctional enzyme CysN/CysC: LZC94_17725; sulfate adenylyltransferase subunit 1: cysN (LZC94_12135); sulfate adenylyltransferase subunit 2: cysD (LZC94_12140), cysD (LZC94_17720).
  L-Selenocysteine => L-Selenocystathionine. O-Phosphorylhomoserine + L-Selenocysteine <=> L-Selenocystathionine + Orthophosphate (R04944, EC 2.5.1.48). Catalysed by cystathionine gamma-synthase: LZC94_21570.
  Selenohomocysteine => L-Selenomethionine. Selenohomocysteine + 5-Methyltetrahydropteroyltri-L-glutamate <=> L-Selenomethionine + Tetrahydropteroyltri-L-glutamate (R09365, EC 2.1.1.13). Catalysed by 5-methyltetrahydrofolate--homocysteine methyltransferase: metH (LZC94_01375).
  L-Selenomethionine => Selenomethionyl-tRNA(Met). ATP + L-Selenomethionine + tRNA(Met) <=> AMP + Diphosphate + Selenomethionyl-tRNA(Met) (R04773, EC 6.1.1.10). Catalysed by methionyl-tRNA synthetase: metG (LZC94_36130).
  L-Selenocysteine => L-Selenocystathionine. O-Succinyl-L-homoserine + L-Selenocysteine <=> L-Selenocystathionine + Succinate (R04946, EC 2.5.1.48). Catalysed by cystathionine gamma-synthase: LZC94_21570.
  Selenite => Hydrogen selenide. Hydrogen selenide + 3 NADP+ + 3 H2O <=> Selenite + 3 NADPH + 5 H+ (R03596, EC 1.8.1.9). Catalysed by thioredoxin reductase (NADPH): trxB (LZC94_35245).
  Methylselenic acid => Methaneselenol. 2 NADPH + 2 H+ + Methylselenic acid <=> 2 NADP+ + 2 H2O + Methaneselenol (R09372, EC 1.8.1.9). Catalysed by thioredoxin reductase (NADPH): trxB.
